# Pbr004690.1 targets

Organism: Pyrus bretschneideri
Source: PlantRegMap
Method: promoter scan with the factor's binding motif, no further support

Genes with the motif in their promoter (91):
Pbr000347.2 Pbr001032.1 Pbr001097.1 Pbr002896.1 Pbr003264.1 Pbr003313.1 Pbr003995.1 Pbr004411.1 Pbr005388.1 Pbr005789.1 Pbr006282.1 Pbr006784.1 Pbr007169.1 Pbr008275.1 Pbr009096.1 Pbr009134.1 Pbr009224.1 Pbr009268.1 Pbr009481.1 Pbr009655.1 Pbr009703.1 Pbr009881.1 Pbr010904.1 Pbr011373.1 Pbr012255.1
Pbr012890.1 Pbr013364.1 Pbr014788.1 Pbr015173.1 Pbr016047.1 Pbr016179.1 Pbr016310.4 Pbr016565.1 Pbr016637.1 Pbr016940.1 Pbr017133.1 Pbr017170.1 Pbr017171.1 Pbr017389.1 Pbr019084.1 Pbr019733.1 Pbr019864.1 Pbr020661.2 Pbr020773.1 Pbr021059.1 Pbr022296.1 Pbr022412.1 Pbr023048.1 Pbr023214.1 Pbr023786.1
Pbr025003.1 Pbr025488.1 Pbr025526.1 Pbr025801.1 Pbr026704.1 Pbr028058.1 Pbr028360.1 Pbr028469.1 Pbr028493.1 Pbr029102.1 Pbr029719.1 Pbr030032.1 Pbr031204.1 Pbr031266.1 Pbr031545.2 Pbr031890.4 Pbr031955.1 Pbr034165.1 Pbr034476.1 Pbr035129.1 Pbr035906.1 Pbr036153.1 Pbr036386.1 Pbr036797.1 Pbr037490.1
Pbr038104.1 Pbr038232.1 Pbr038362.1 Pbr038415.1 Pbr038561.1 Pbr038612.1 Pbr039064.1 Pbr039421.2 Pbr039765.1 Pbr040410.1 Pbr040488.1 Pbr040679.1 Pbr041140.1 Pbr041656.1 Pbr042648.1 Pbr042907.1
